Pathway: Nitrogen metabolism - Providencia lanzhouensis
KEGG pathway plaz00910
Organism: Providencia lanzhouensis (Prokaryotes > Bacteria > Enterobacteria > Providencia)
The steps and any description are KEGG's general ones. This genome's genes are matched to them by orthology.
Class: Metabolism > Energy metabolism

[Dissimilatory nitrate reduction, nitrate => ammonia (module M00530, partly present)]
1) Nitrate => Nitrite. Nitrite + Acceptor + H2O <=> Nitrate + Reduced acceptor (R00798, EC 1.7.99.-). Catalysed by nitrate reductase (cytochrome): napA (ACIH2S_14400); nitrate reductase (cytochrome), electron transfer subunit: napB (ACIH2S_14385). Alternatively: 2 Ferrocytochrome + Nitrate <=> 2 Ferricytochrome + Nitrite + H2O (R03071, EC 1.9.6.1). Catalysed by nitrate reductase (cytochrome): napA.
2) Nitrite => Ammonia. Ammonia + 2 H2O + 6 Ferricytochrome c <=> Nitrite + 6 Ferrocytochrome c + 6 H+ (R05712, EC 1.7.2.2). Catalysed by nitrite reductase (cytochrome c-552): nrfA (ACIH2S_14415).

[Further reactions]
- Carbamoyl phosphate => Carbamate. ATP + Carbamate <=> ADP + Carbamoyl phosphate (R01395, EC 2.7.2.2). Catalysed by carbamate kinase: ACIH2S_13620.
- Ammonia => L-Glutamine. ATP + L-Glutamate + Ammonia <=> ADP + Orthophosphate + L-Glutamine (R00253, EC 6.3.1.2). Catalysed by glutamine synthetase: glnA (ACIH2S_01355).
- L-Glutamate <=> Ammonia. L-Glutamate + NADP+ + H2O <=> 2-Oxoglutarate + Ammonia + NADPH + H+ (R00248, EC 1.4.1.13, 1.4.1.4). Catalysed by glutamate dehydrogenase (NADP+): gdhA (ACIH2S_00515); glutamate synthase (NADPH) small chain: ACIH2S_16135.
- L-Glutamine => L-Glutamate. 2 L-Glutamate + NADP+ <=> L-Glutamine + 2-Oxoglutarate + NADPH + H+ (R00114, EC 1.4.1.13). Catalysed by glutamate synthase (NADPH) small chain: ACIH2S_16135.
- CO2 => HCO3-. HCO3- + H+ <=> CO2 + H2O (R10092, EC 4.2.1.1). Catalysed by carbonic anhydrase: can (ACIH2S_06710), can (ACIH2S_14880).
- Hydroxylamine => Ammonia. Ammonia + NAD+ + H2O <=> Hydroxylamine + NADH + H+ (R00143, EC 1.7.99.1). Catalysed by hydroxylamine reductase: hcp (ACIH2S_14240).
- 2-Nitropropane => Nitrite. Ethylnitronate + Oxygen + Reduced FMN <=> Acetaldehyde + Nitrite + FMN + H2O (R00025, EC 1.13.12.16). Catalysed by nitronate monooxygenase: ACIH2S_01515.
- Nitrile => Ammonia. Nitrile + 2 H2O <=> Carboxylate + Ammonia (R00540, EC 3.5.5.1). Catalysed by nitrilase: ACIH2S_02325.
